Organism: Pontixanthobacter aquaemixtae. Proteins placed by automatic annotation (unreviewed entries).

Sub-pathway: dUMP from dCTP (dUTP route)
Step 1 of 2: dCTP deaminase (EC 3.5.4.13). Genes: dcd (GRI41_12720, A0A844ZWS6)
  dCTP + H2O + H(+) = dUTP + NH4(+) [RHEA:22680]
Step 2 of 2: dUTP diphosphatase (EC 3.6.1.23). Genes: dut (GRI41_13020, A0A844ZWZ6)
  dUTP + H2O = dUMP + diphosphate + H(+) [RHEA:10248]

Pathway: dUMP biosynthesis (pyrimidine metabolism) in Pontixanthobacter aquaemixtae.
